A KEGG organism pathway
Organism: Enterococcus saigonensis (Prokaryotes > Bacteria > Bacilli > Enterococcus)
Projected from a reference pathway through KEGG orthologs, so not all of it need apply to this organism.

Reactions:
  Primary alcohol <=> Aldehyde. Primary alcohol + NAD+ <=> Aldehyde + NADH + H+ (R00623, EC 1.1.1.1). Catalysed by acetaldehyde dehydrogenase / alcohol dehydrogenase: aad (EsVE80_20570).
  Aldehyde <=> Fatty acid. Aldehyde + NAD+ + H2O <=> Fatty acid + NADH + H+ (R00631, EC 1.2.1.3). Catalysed by aldehyde dehydrogenase (NAD+): EsVE80_24090.

Name of this pathway: Fatty acid degradation - Enterococcus saigonensis
KEGG pathway esg00071
Class: Metabolism > Lipid metabolism
